EMBL GEMs Lutibaculum baratangense AMV1: Glycine and Serine Metabolism
Organism: Lutibaculum baratangense AMV1
9 reactions and 11 genes.
The model file names no subsystems; reactions are grouped by the subsystem or pathway that their identifiers have in BiGG, VMH, KEGG or MetaCyc, so a group may be only a fragment of its pathway.

1. D-serine dehydrogenase (DSERDHr)
   NADP+ + D-Serine <-> 2-Aminomalonate semialdehyde + H+ + NADPH  (cytosol)
   Genes: WP_023432675.1 or WP_023433855.1

2. L-serine dehydrogenase (LSERDHr), EC 1.1.1.276
   NADP+ + L-Serine <-> 2-Aminomalonate semialdehyde + H+ + NADPH  (cytosol)
   Genes: WP_023432675.1 or WP_023433855.1

3. Glycerate kinase (GLYCK2), EC 2.7.1.31
   ATP + (R)-Glycerate -> D-Glycerate 2-phosphate + ADP + H+  (cytosol)
   Genes: WP_023433290.1

4. Phosphoglycerate dehydrogenase (PGCD), EC 1.1.1.95
   3-Phospho-D-glycerate + NAD+ -> 3-Phosphohydroxypyruvate + H+ + NADH  (cytosol)
   Genes: WP_023431167.1 or WP_023433404.1

5. Phosphoserine transaminase (PSERT), EC 2.6.1.52
   3-Phosphohydroxypyruvate + L-Glutamate -> 2-Oxoglutarate + O-Phospho-L-serine  (cytosol)
   Genes: WP_023431168.1

6. Phosphoserine phosphatase (L-serine) (PSP_L), EC 3.1.3.3
   H2O + O-Phospho-L-serine -> Phosphate + L-Serine  (cytosol)
   Genes: WP_023430432.1

7. Glycine hydroxymethyltransferase, reversible (GHMT2r), EC 2.1.2.1
   L-Serine + 5,6,7,8-Tetrahydrofolate <-> Glycine + H2O + 5,10-Methylenetetrahydrofolate  (cytosol)
   Genes: WP_023433451.1

8. L-serine deaminase (SERD_L), EC 4.3.1.19
   L-Serine -> Ammonium + Pyruvate  (cytosol)
   Genes: WP_023432995.1 or WP_023433437.1

9. L-threonine dehydrogenase (THRD), EC 1.1.1.103
   NAD+ + L-Threonine -> L-2-Amino-3-oxobutanoate + H+ + NADH  (cytosol)
   Genes: WP_023430324.1